Pyrimidine degradation in Ramlibacter tataouinensis TTB310

Genome GCF_000215705.1 (Betaproteobacteria); 7 of 7 orthologous groups present.

- SsuD, Pyrimidine monooxygenase RutA (COG2141; EC 1.14.99.46): RTA_RS03700 (WP_013900036.1, 325 aa), RTA_RS06110 (WP_226986125.1, 335 aa), RTA_RS15565 (WP_013902383.1, 1519 aa)
- PncA, Ureidoacrylate amidohydrolase (COG1335; EC 3.5.1.110): RTA_RS01085 (WP_013899518.1, 205 aa), RTA_RS09625 (WP_013901200.1, 200 aa)
- RidA, Enamine deaminase RidA (COG0251; EC 3.5.99.10): RTA_RS01160 (WP_013899533.1, 130 aa), RTA_RS03860 (WP_013900068.1, 493 aa), RTA_RS05000 (WP_013900296.1, 136 aa), RTA_RS09315 (WP_013901139.1, 131 aa), RTA_RS13055 (WP_013901881.1, 151 aa), RTA_RS16370 (WP_013902545.1, 165 aa)
- NfnB, Malonic semialdehyde reductase (COG0778; EC 1.1.1.298): RTA_RS12605 (WP_013901792.1, 239 aa)
- YdfG, 3-hydroxy acid dehydrogenase (COG4221; 1.1.1.298;EC 1.1.1.381): RTA_RS02100 (WP_013899719.1, 245 aa), RTA_RS08920 (WP_013901061.1, 255 aa), RTA_RS12220 (WP_013901717.1, 258 aa), RTA_RS16045 (WP_013902479.1, 250 aa)
- RutF, NADH-flavin reductase (COG1853; EC 1.5.1.42): RTA_RS00545 (WP_049871187.1, 179 aa), RTA_RS05915 (WP_013900473.1, 191 aa)
- UraA, Xanthine/uracil permease (COG2233): RTA_RS00450 (WP_049871184.1, 442 aa)
